Arginine degradation

Organism: Avena sativa
Source: Plant Reactome R-ASA-1119289; GO: obsolete L-arginine catabolic process to proline via ornithine (GO:0010121)

Inferred computationally, by protein orthology, from the curated rice pathway; names of forms and residue numbers follow that pathway's proteins.

Part of: Amino acid biosynthesis

Steps, following the curated links (steps without a link are placed after those that make their inputs):

Reaction 1: Conversion of arginine to ornithine
Reaction: H2O + L-Arg → Urea + L-Orn
Takes place in: mitochondrial matrix
Catalyst: Homologues of Arginase, arginase activity (EC 3.5.3.1)
Where:
  L-Arg = L-argininium(1+)
  L-Orn = L-ornithinium(1+)
  Homologues of Arginase = any of AVESA.00001b.r3.4Cg0000075, AVESA.00001b.r3.5Dg0003235, AVESA.00001b.r3.6Ag0003152
Leads to: step 2

Reaction 2: Conversion of ornithine to glutamate g-semialdehyde
Reaction: L-Orn + 2OG → L-Glu5S + L-Glu
Takes place in: mitochondrial matrix
Catalyst: Homologues of Ornithine-oxo-acid-transaminase, L-ornithine transaminase activity (EC 2.6.1.13)
Where:
  2OG = 2-oxoglutarate(2-)
  L-Glu5S = L-glutamic 5-semialdehyde zwitterion
  L-Glu = L-glutamate(1-)
  Homologues of Ornithine-oxo-acid-transaminase = any of AVESA.00001b.r3.7Cg0001286, AVESA.00001b.r3.4Dg0001392, AVESA.00001b.r3.4Ag0001029

Reaction 3: Conversion of P5C to L-Pro
Reaction: 1PYR-5COOH + NAD(P)H + H+ → L-Pro + NAD(P)+
Takes place in: cytosol
Catalyst: Homologues of P5C reductase, pyrroline-5-carboxylate reductase activity (EC 1.5.1.2)
Where:
  1PYR-5COOH = (S)-1-pyrroline-5-carboxylate
  L-Pro = L-proline zwitterion
  Homologues of P5C reductase = any of AVESA.00001b.r3.5Cg0000487, AVESA.00001b.r3.4Ag0003604, AVESA.00001b.r3.4Dg0003723, AVESA.00001b.r3.4Dg0003134

Reaction 4: Conversion of P5C to glutamate
Reaction: 1PYR-5COOH + NAD+ → NADH + H+ + L-Glu
Takes place in: mitochondrial matrix
Catalyst: Homologues of P5C dehydrogenase, L-glutamate gamma-semialdehyde dehydrogenase (NAD+) activity (EC 1.2.1.88)
Where:
  Homologues of P5C dehydrogenase = any of AVESA.00001b.r3.1Ag0003378, AVESA.00001b.r3.1Dg0001877, AVESA.00001b.r3.1Ag0001862

Members (13): AVESA.00001b.r3.1Ag0001862, AVESA.00001b.r3.1Ag0003378, AVESA.00001b.r3.1Dg0001877, AVESA.00001b.r3.4Ag0001029, AVESA.00001b.r3.4Ag0003604, AVESA.00001b.r3.4Cg0000075, AVESA.00001b.r3.4Dg0001392, AVESA.00001b.r3.4Dg0003134, AVESA.00001b.r3.4Dg0003723, AVESA.00001b.r3.5Cg0000487, AVESA.00001b.r3.5Dg0003235, AVESA.00001b.r3.6Ag0003152, AVESA.00001b.r3.7Cg0001286